A KEGG organism pathway
Organism: Pistacia vera (pistachio) (Eukaryotes > Plants > Eudicots > Sumac family)
The steps and any description are KEGG's general ones. This genome's genes are matched to them by orthology.

Interactions and regulation (reference wiring, genes placed by orthology)
- Key: -> activation, -| inhibition, => induced expression, =| repressed expression, --- binding, -+- dissociation, ..> indirect effect, -/- lost interaction, ... state change.
- 116111726 [CHMP5] --- 116108996 [VPS4]/116144683 [VPS4]
- 116108996 [VPS4]/116144683 [VPS4] --- 116145294 [VTA1]
- 116128818 [CHMP7]/116143256 [CHMP7] --- 116116084 [CHMP4A_B]/116123298 [CHMP4A_B]/116135244 [CHMP4A_B]
- 116116084 [CHMP4A_B]/116123298 [CHMP4A_B]/116135244 [CHMP4A_B] --- 116121847 [PDCD6IP]/116143939 [PDCD6IP]
- 116112954 [CHMP1] --- the complex of 116108996 [VPS4]/116144683 [VPS4] + 116145294 [VTA1]; 116133803 [CHMP2A]/116146833 [CHMP2A]/116143124 [CHMP2B]

Genes
- 116105321: phosphatidylinositol 4-phosphate 5-kinase 6-like isoform X1 [K00889; EC 2.7.1.68]
- 116107933: phosphatidylinositol 4-phosphate 5-kinase 7-like isoform X1 [K00889; EC 2.7.1.68]
- 116114648: phosphatidylinositol 4-phosphate 5-kinase 1-like [K00889; EC 2.7.1.68]
- 116130590: phosphatidylinositol 4-phosphate 5-kinase 7-like isoform X1 [K00889; EC 2.7.1.68]
- 116132099: phosphatidylinositol 4-phosphate 5-kinase 1-like [K00889; EC 2.7.1.68]
- 116132335: phosphatidylinositol 4-phosphate 5-kinase 4-like [K00889; EC 2.7.1.68]
- 116139340: phosphatidylinositol 4-phosphate 5-kinase 9 isoform X1 [K00889; EC 2.7.1.68]
- 116105722: phospholipase
- delta-like: phospholipase D1/2 [K01115; EC 3.1.4.4]
- 116106175: phospholipase
- alpha: 4 [K01115; EC 3.1.4.4]
- 116110363: phospholipase
- zeta: 1-like [K01115; EC 3.1.4.4]
- 116110560: phospholipase
- 116119940: LOW QUALITY PROTEIN: phospholipase
- 116120822: phospholipase
- 116120824: phospholipase
- 116123912: phospholipase
- 116125332: phospholipase
- beta: 1-like [K01115; EC 3.1.4.4]
- 116131978: phospholipase
- 116132360: phospholipase
- 116134462: phospholipase
- 116135582: phospholipase
- 116144032: phospholipase
- 116144033: phospholipase
- 116107435: dynamin-2A-like isoform X1 [K01528; EC 3.6.5.5]
- 116118769: dynamin-2B-like [K01528; EC 3.6.5.5]
- 116144949: dynamin-2A-like isoform X1 [K01528; EC 3.6.5.5]
- 116122540: clathrin heavy chain 1 [K04646]
- 116130234: clathrin heavy chain 1-like [K04646]
- 116142153: LOW QUALITY PROTEIN: AP-2 complex subunit alpha-1-like [K11824]
- 116110752: AP-2 complex subunit mu isoform X1 [K11826]
- 116142306: AP-2 complex subunit mu [K11826]
- 116141854: AP-2 complex subunit sigma isoform X1 [K11827]
- 116108166: clathrin interactor EPSIN 1 [K12471]
- 116117706: epsin-3-like [K12471]
- 116139084: clathrin interactor EPSIN 2-like [K12471]
- 116142008: ENTH domain-containing protein C794.11c-like [K12471]
- 116146242: ENTH domain-containing protein C794.11c-like [K12471]
- 116115602: LOW QUALITY PROTEIN: protein EARLY-RESPONSIVE TO DEHYDRATION 7, chloroplastic-like [K19366]
- 116124149: protein EARLY-RESPONSIVE TO DEHYDRATION 7, chloroplastic-like [K19366]
- 116129258: LOW QUALITY PROTEIN: protein EARLY-RESPONSIVE TO DEHYDRATION 7, chloroplastic-like [K19366]
- 116129885: actin-related protein 2 [K17260]
- 116122104: actin-related protein 3 [K18584]
- 116105655: actin-related protein 2/3 complex subunit 1A-like [K05757]
- 116145100: actin-related protein 2/3 complex subunit 1A-like [K05757]
- 116135083: actin-related protein 2/3 complex subunit 2B isoform X1 [K05758]
- 116146526: actin-related protein 2/3 complex subunit 2A [K05758]
- 116108403: actin-related protein 2/3 complex subunit 3 isoform X1 [K05756]
- 116139229: actin-related protein 2/3 complex subunit 3 isoform X1 [K05756]
- 116123864: actin-related protein 2/3 complex subunit 4 isoform X1 [K05755]
- 116131247: actin-related protein 2/3 complex subunit 4-like isoform X1 [K05755]
- 116146798: actin-related protein 2/3 complex subunit 5A [K05754]
- 116146843: actin-related protein 2/3 complex subunit 5A [K05754]
- 116105300: heat shock 70 kDa protein [K03283]
- 116117726: heat shock cognate 70 kDa protein-like [K03283]
- 116117759: probable mediator of RNA polymerase II transcription subunit 37c [K03283]
- 116117772: probable mediator of RNA polymerase II transcription subunit 37e [K03283]
- 116126080: stromal 70 kDa heat shock-related protein, chloroplastic-like [K03283]
- 116126122: heat shock cognate 70 kDa protein 2-like [K03283]
- 116127260: probable mediator of RNA polymerase II transcription subunit 37c [K03283]
- 116127266: heat shock cognate 70 kDa protein-like [K03283]
- 116127297: heat shock cognate 70 kDa protein 2-like [K03283]
- 116127305: heat shock cognate 70 kDa protein 2-like [K03283]
- 116128933: stromal 70 kDa heat shock-related protein, chloroplastic [K03283]
- 116132160: heat shock 70 kDa protein-like [K03283]
- 116132172: heat shock cognate 70 kDa protein-like [K03283]
- 116134426: heat shock cognate 70 kDa protein 2 isoform X1 [K03283]
- 116141684: probable mediator of RNA polymerase II transcription subunit 37e [K03283]
- 116146265: heat shock cognate 70 kDa protein 2-like [K03283]
- 116108325: F-actin-capping protein subunit alpha [K10364]
- 116134046: probable F-actin-capping protein subunit beta [K10365]
- 116127450: vacuolar protein sorting-associated protein 29 [K18467]
- 116129367: vacuolar protein sorting-associated protein 29-like [K18467]
- 116116586: vacuolar protein sorting-associated protein 26A isoform X1 [K18466]
- 116108313: vacuolar protein sorting-associated protein 35A-like [K18468]
- 116141832: LOW QUALITY PROTEIN: vacuolar protein sorting-associated protein 35B-like [K18468]
- 116113576: AMSH-like ubiquitin thioesterase 3 [K11866; EC 3.4.19.12]
- 116118904: AMSH-like ubiquitin thioesterase 2 isoform X1 [K11866; EC 3.4.19.12]
- 116122857: AMSH-like ubiquitin thioesterase 3 [K11866; EC 3.4.19.12]
- 116136064: AMSH-like ubiquitin thioesterase 1 [K11866; EC 3.4.19.12]
- 116108611: ras-related protein Rab7 [K07897; EC 3.6.5.2]
- 116109250: ras-related protein Rab7 [K07897; EC 3.6.5.2]
- 116109901: ras-related protein Rab7-like [K07897; EC 3.6.5.2]
- 116116480: ras-related protein Rab7 isoform X1 [K07897; EC 3.6.5.2]
- 116121177: ras-related protein Rab7-like [K07897; EC 3.6.5.2]
- 116126033: protein ELC-like [K12183]
- 116128383: protein ELC-like [K12183]
- 116107954: vacuolar protein sorting-associated protein 28 homolog 2 [K12184]
- 116131307: vacuolar protein-sorting-associated protein 37 homolog 1-like [K12185]
- 116118361: vacuolar protein sorting-associated protein 22 homolog 1 isoform X1 [K12188]
- 116139316: vacuolar protein sorting-associated protein 36 [K12190]
- 116116866: vacuolar protein sorting-associated protein 25 [K12189]
- 116118135: vacuolar protein sorting-associated protein 20 homolog 1-like [K12195]
- 116116084: vacuolar protein sorting-associated protein 32 homolog 2-like [K12194]
- 116123298: vacuolar protein sorting-associated protein 32 homolog 2-like [K12194]
- 116135244: vacuolar protein sorting-associated protein 32 homolog 2 [K12194]
- 116115335: vacuolar protein sorting-associated protein 24 homolog 1-like [K12193]
- 116145500: vacuolar protein sorting-associated protein 24 homolog 1 isoform X1 [K12193]
- 116133803: vacuolar protein sorting-associated protein 2 homolog 2 [K12191]
- 116146833: vacuolar protein sorting-associated protein 2 homolog 1 [K12191]
- 116143124: LOW QUALITY PROTEIN: vacuolar protein sorting-associated protein 2 homolog 3 [K12192]
- 116128818: charged multivesicular body protein 7-like [K15053]
- 116143256: charged multivesicular body protein 7-like [K15053]
- 116108996: protein SUPPRESSOR OF K(+) TRANSPORT GROWTH DEFECT 1 [K12196]
- 116144683: protein SUPPRESSOR OF K(+) TRANSPORT GROWTH DEFECT 1 [K12196]
- 116145294: protein HOMOLOG OF MAMMALIAN LYST-INTERACTING PROTEIN 5 isoform X1 [K12199]
- 116112954: ESCRT-related protein CHMP1B [K12197]
- 116111726: vacuolar protein sorting-associated protein 60.2 [K12198]
- 116121847: vacuolar-sorting protein BRO1-like [K12200]
- 116143939: vacuolar-sorting protein BRO1 [K12200]
- 116131656: maspardin [K19367]
- 116109996: uncharacterized protein LOC116109996 [K17917]
- 116108105: ras-related protein RHN1-like isoform X1 [K07887]
- 116114175: ras-related protein RABF2b [K07887]
- 116115326: ras-related protein RABF1 [K07887]
- 116124592: ras-related protein RHN1 [K07887]
- 116127857: ras-related protein Rab5-like isoform X1 [K07887]
- 116137564: EH domain-containing protein 1-like [K12483]
- 116145219: EH domain-containing protein 1 isoform X1 [K12483]
- 116144560: vacuolar protein sorting-associated protein 45 homolog [K12479]
- 116105249: ras-related protein RABE1c-like [K07901]
- 116106475: ras-related protein RABE1c [K07901]
- 116107297: ras-related protein RABE1c-like [K07901]
- 116126671: ras-related protein RABE1c-like [K07901]
- 116128799: ras-related protein RABE1a-like [K07901]
- 116134437: ras-related protein RABE1c [K07901]
- 116139311: ras-related protein RABE1c-like [K07901]
- 116106212: ras-related protein RABA1f [K07904]
- 116106213: ras-related protein RABA1f [K07904]
- 116111151: ras-related protein RABA1f [K07904]
- 116113291: ras-related protein Rab11D isoform X1 [K07904]
- 116123739: ras-related protein Rab11D [K07904]
- 116132517: ras-related protein Rab2BV-like [K07904]
- 116142809: ras-related protein RABA1f [K07904]
- 116144977: ras-related protein Rab11C [K07904]
- 116146349: ras-related protein RABA2a [K07904]
- 116104968: ADP-ribosylation factor GTPase-activating protein AGD12-like isoform X1 [K12486]
- 116107716: ADP-ribosylation factor GTPase-activating protein AGD5-like isoform X1 [K12486]
- 116109924: probable ADP-ribosylation factor GTPase-activating protein AGD11 isoform X1 [K12486]
- 116116032: probable ADP-ribosylation factor GTPase-activating protein AGD15 [K12486]
- 116125155: ADP-ribosylation factor GTPase-activating protein AGD5 [K12486]
- 116126793: ADP-ribosylation factor GTPase-activating protein AGD4-like [K12489]
- 116129358: ADP-ribosylation factor GTPase-activating protein AGD3-like [K12489]
- 116135677: ADP-ribosylation factor GTPase-activating protein AGD1 [K12489]
- 116135704: ADP-ribosylation factor GTPase-activating protein AGD1-like [K12489]
- 116144836: ADP-ribosylation factor GTPase-activating protein AGD3-like [K12489]
- 116116163: probable ADP-ribosylation factor GTPase-activating protein AGD6 [K12492]
- 116134424: probable ADP-ribosylation factor GTPase-activating protein AGD6 [K12492]
- 116106572: LOW QUALITY PROTEIN: probable ADP-ribosylation factor GTPase-activating protein AGD8 [K12493]
- 116125815: LOW QUALITY PROTEIN: brefeldin A-inhibited guanine nucleotide-exchange protein 1 [K18442]
- 116128122: brefeldin A-inhibited guanine nucleotide-exchange protein 2 [K18442]
- 116112061: ARF guanine-nucleotide exchange factor GNOM-like [K18443]
- 116120515: ARF guanine-nucleotide exchange factor GNOM [K18443]
- 116127888: ARF guanine-nucleotide exchange factor GNL2 [K18443]
- 116111592: ADP-ribosylation factor 1-like [K07937]
- 116123699: ADP-ribosylation factor-like [K07937]
- 116123700: ADP-ribosylation factor 1-like [K07937]
- 116134016: ADP-ribosylation factor-like [K07937]
- 116135142: ADP-ribosylation factor-like [K07937]
- 116135472: ADP-ribosylation factor-like [K07937]
- 116138590: ADP-ribosylation factor [K07937]
- 116139805: ADP-ribosylation factor-like [K07937]
- 116144651: ADP-ribosylation factor-like [K07937]
- 116146761: ADP-ribosylation factor 1-like isoform X1 [K07937]
- 116146762: ADP-ribosylation factor 1-like isoform X1 [K07937]
- 116146775: probable ADP-ribosylation factor At2g15310 [K07937]

This pathway is Endocytosis - Pistacia vera (pistachio).
KEGG pathway pvy04144
Class: Cellular Processes > Transport and catabolism

Endocytosis is a mechanism for cells to remove ligands, nutrients, and plasma membrane (PM) proteins, and lipids from the cell surface, bringing them into the cell interior. Transmembrane proteins entering through clathrin-dependent endocytosis (CDE) have sequences in their cytoplasmic domains that bind to the APs (adaptor-related protein complexes) and enable their rapid removal from the PM. In addition to APs and clathrin, there are numerous accessory proteins including dynamin. Depending on the various proteins that enter the endosome membrane, these cargoes are sorted to distinct destinations. Some cargoes, such as nutrient receptors, are recycled back to the PM. Ubiquitylated membrane proteins, such as activated growth-factor receptors, are sorted into intraluminal vesicles and eventually end up in the lysosome lumen via multivesicular endosomes (MVEs). There are distinct mechanisms of clathrin-independent endocytosis (CIE) depending upon the cargo and the cell type.
